Chloroalkane and chloroalkene degradation - Microbulbifer hydrolyticus
KEGG pathway mhyd00625
Organism: Microbulbifer hydrolyticus (Prokaryotes > Bacteria > other Gammaproteobacteria > Microbulbifer)
Projected from a reference pathway through KEGG orthologs, so not all of it need apply to this organism.
Class: Metabolism > Xenobiotics biodegradation and metabolism

## Reactions
* Chloroacetaldehyde => Chloroacetic acid. Chloroacetaldehyde + NAD+ + H2O <=> Chloroacetic acid + NADH + H+ (R05286, EC 1.2.1.3). Catalysed by aldehyde dehydrogenase (NAD+): GTQ55_11645.
* trans-3-Chloro-2-propene-1-ol => trans-3-Chloroallyl aldehyde. trans-3-Chloro-2-propene-1-ol + NAD+ <=> trans-3-Chloroallyl aldehyde + NADH + H+ (R05233, EC 1.1.1.1). Catalysed by S-(hydroxymethyl)glutathione dehydrogenase / alcohol dehydrogenase: GTQ55_03805.
* trans-3-Chloroallyl aldehyde => trans-3-Chloroacrylic acid. trans-3-Chloroallyl aldehyde + H2O <=> trans-3-Chloroacrylic acid + 2 H+ (R05237, EC 1.2.1.3). Catalysed by aldehyde dehydrogenase (NAD+): GTQ55_11645.
* cis-3-Chloro-2-propene-1-ol => cis-3-Chloroallyl aldehyde. cis-3-Chloro-2-propene-1-ol + NAD+ <=> cis-3-Chloroallyl aldehyde + NADH + H+ (R05234, EC 1.1.1.1). Catalysed by S-(hydroxymethyl)glutathione dehydrogenase / alcohol dehydrogenase: GTQ55_03805.
* cis-3-Chloroallyl aldehyde => cis-3-Chloroacrylic acid. cis-3-Chloroallyl aldehyde + H2O <=> cis-3-Chloroacrylic acid + 2 H+ (R05238, EC 1.2.1.3). Catalysed by aldehyde dehydrogenase (NAD+): GTQ55_11645.

## Compounds on the reference map, across all species
CO2; Acetyl-CoA; Glyoxylate; Formate; Formaldehyde; Acetaldehyde; Glycolate; Oxalate; 3-Oxopropanoate; CO; Ethylene glycol; Acetylene; Dichloromethane; Ethylene; Ethylene oxide; trans-1,3-Dichloropropene; cis-1,3-Dichloropropene; trans-3-Chloro-2-propene-1-ol; cis-3-Chloro-2-propene-1-ol; trans-3-Chloroallyl aldehyde; trans-3-Chloroacrylic acid; cis-3-Chloroacrylic acid; 1,2-Dichloroethane; 2-Chloroethanol; Chloroacetaldehyde; Chloroacetic acid; Tetrachloroethene; Trichloroethene; trans-1,2-Dichloroethene; cis-1,2-Dichloroethene; Vinyl chloride; Trichloroethanol; TCE epoxide; Dichloroacetate; Trichloroacetate; Chloral; cis-3-Chloroallyl aldehyde; 1,1,1-Trichloroethane; 1,1-Dichloroethane; Chloroethane; Chloroethylene oxide; 2-Hydroxyethyl-CoM; 2-Chloro-2-hydroxyethyl-CoM

## Related pathways
* Pyruvate metabolism; Glyoxylate and dicarboxylate metabolism; Methane metabolism
